Valine, leucine and isoleucine degradation - Bicyclus anynana (squinting bush brown)
KEGG pathway bany00280
Organism: Bicyclus anynana (squinting bush brown) (Eukaryotes > Animals > Insects > Lepidoptera)
Derived from the reference map by orthology, which does not show that the pathway is active here.
Class: Metabolism > Amino acid metabolism

Leucine degradation, leucine => acetoacetate + acetyl-CoA (module M00036, complete in this genome)
(1) L-Leucine <=> 4-Methyl-2-oxopentanoate. L-Leucine + 2-Oxoglutarate <=> 4-Methyl-2-oxopentanoate + L-Glutamate (R01090, EC 2.6.1.42). Catalysed by branched-chain amino acid aminotransferase: Bcat (112053515).
(2) 4-Methyl-2-oxopentanoate + Enzyme N6-(lipoyl)lysine => [Dihydrolipoyllysine-residue (2-methylpropanoyl)transferase] S-(3-methylbutanoyl)dihydrolipoyllysine. 4-Methyl-2-oxopentanoate + Thiamin diphosphate <=> 3-Methyl-1-hydroxybutyl-ThPP + CO2 (R07601, EC 1.2.4.4). Catalysed by 2-oxoisovalerate dehydrogenase E1 component subunit alpha: BckdhA (112044517), 112044518; 2-oxoisovalerate dehydrogenase E1 component subunit beta: BckdhB (112047689). Then: 3-Methyl-1-hydroxybutyl-ThPP + Enzyme N6-(lipoyl)lysine <=> [Dihydrolipoyllysine-residue (2-methylpropanoyl)transferase] S-(3-methylbutanoyl)dihydrolipoyllysine + Thiamin diphosphate (R07602, EC 1.2.4.4). Catalysed by 2-oxoisovalerate dehydrogenase E1 component subunit alpha: BckdhA, 112044518; 2-oxoisovalerate dehydrogenase E1 component subunit beta: BckdhB.
(3) [Dihydrolipoyllysine-residue (2-methylpropanoyl)transferase] S-(3-methylbutanoyl)dihydrolipoyllysine => 3-Methylbutanoyl-CoA + Enzyme N6-(dihydrolipoyl)lysine. 3-Methylbutanoyl-CoA + Enzyme N6-(dihydrolipoyl)lysine <=> CoA + [Dihydrolipoyllysine-residue (2-methylpropanoyl)transferase] S-(3-methylbutanoyl)dihydrolipoyllysine (R04097, EC 2.3.1.168). Catalysed by 2-oxoisovalerate dehydrogenase E2 component (dihydrolipoyl transacylase): Dbct (112053303).
(4) Enzyme N6-(dihydrolipoyl)lysine => Enzyme N6-(lipoyl)lysine. Enzyme N6-(dihydrolipoyl)lysine + NAD+ <=> Enzyme N6-(lipoyl)lysine + NADH + H+ (R07618, EC 1.8.1.4). Catalysed by dihydrolipoyl dehydrogenase: DLDH (112043716).
(5) From the product of step 3: 3-Methylbutanoyl-CoA => 3-Methylcrotonyl-CoA. 3-Methylbutanoyl-CoA + FAD <=> 3-Methylcrotonyl-CoA + FADH2 (R04095, EC 1.3.8.4, 1.3.8.7). Catalysed by acyl-CoA dehydrogenase: Mcad (112048050); isovaleryl-CoA dehydrogenase: Ivd (112047141).
(6) 3-Methylcrotonyl-CoA => 3-Methylglutaconyl-CoA. ATP + 3-Methylcrotonyl-CoA + HCO3- <=> ADP + Orthophosphate + 3-Methylglutaconyl-CoA (R04138, EC 6.4.1.4). Catalysed by 3-methylcrotonyl-CoA carboxylase alpha subunit: Mccc1 (112051429); 3-methylcrotonyl-CoA carboxylase beta subunit: Mccc2 (112052780).
(7) 3-Methylglutaconyl-CoA <=> (S)-3-Hydroxy-3-methylglutaryl-CoA. (S)-3-Hydroxy-3-methylglutaryl-CoA <=> 3-Methylglutaconyl-CoA + H2O (R02085, EC 4.2.1.18). Catalysed by methylglutaconyl-CoA hydratase: 112051442.
(8) (S)-3-Hydroxy-3-methylglutaryl-CoA => Acetoacetate. (S)-3-Hydroxy-3-methylglutaryl-CoA <=> Acetyl-CoA + Acetoacetate (R01360, EC 4.1.3.4). Catalysed by hydroxymethylglutaryl-CoA lyase: Hmgc (112054173).

Further reactions
  3-Methyl-2-oxobutanoic acid + Thiamin diphosphate => 2-Methyl-1-hydroxypropyl-ThPP. 3-Methyl-2-oxobutanoic acid + Thiamin diphosphate <=> 2-Methyl-1-hydroxypropyl-ThPP + CO2 (R07599, EC 1.2.4.4). Catalysed by 2-oxoisovalerate dehydrogenase E1 component subunit alpha: BckdhA, 112044518; 2-oxoisovalerate dehydrogenase E1 component subunit beta: BckdhB.
  2-Methyl-1-hydroxypropyl-ThPP + Enzyme N6-(lipoyl)lysine <=> [Dihydrolipoyllysine-residue (2-methylpropanoyl)transferase] S-(2-methylpropanoyl)dihydrolipoyllysine + Thiamin diphosphate (R07600, EC 1.2.4.4). Catalysed by 2-oxoisovalerate dehydrogenase E1 component subunit alpha: BckdhA, 112044518; 2-oxoisovalerate dehydrogenase E1 component subunit beta: BckdhB.
  (S)-3-Methyl-2-oxopentanoic acid + Thiamin diphosphate => 2-Methyl-1-hydroxybutyl-ThPP. (S)-3-Methyl-2-oxopentanoic acid + Thiamin diphosphate <=> 2-Methyl-1-hydroxybutyl-ThPP + CO2 (R07603, EC 1.2.4.4). Catalysed by 2-oxoisovalerate dehydrogenase E1 component subunit alpha: BckdhA, 112044518; 2-oxoisovalerate dehydrogenase E1 component subunit beta: BckdhB.
  Enzyme N6-(lipoyl)lysine + 2-Methyl-1-hydroxybutyl-ThPP => [Dihydrolipoyllysine-residue (2-methylpropanoyl)transferase] S-(2-methylbutanoyl)dihydrolipoyllysine + Thiamin diphosphate. 2-Methyl-1-hydroxybutyl-ThPP + Enzyme N6-(lipoyl)lysine <=> [Dihydrolipoyllysine-residue (2-methylpropanoyl)transferase] S-(2-methylbutanoyl)dihydrolipoyllysine + Thiamin diphosphate (R07604, EC 1.2.4.4). Catalysed by 2-oxoisovalerate dehydrogenase E1 component subunit alpha: BckdhA, 112044518; 2-oxoisovalerate dehydrogenase E1 component subunit beta: BckdhB.
  [Dihydrolipoyllysine-residue (2-methylpropanoyl)transferase] S-(2-methylbutanoyl)dihydrolipoyllysine => (S)-2-Methylbutanoyl-CoA + Enzyme N6-(dihydrolipoyl)lysine. (S)-2-Methylbutanoyl-CoA + Enzyme N6-(dihydrolipoyl)lysine <=> CoA + [Dihydrolipoyllysine-residue (2-methylpropanoyl)transferase] S-(2-methylbutanoyl)dihydrolipoyllysine (R03174, EC 2.3.1.168). Catalysed by 2-oxoisovalerate dehydrogenase E2 component (dihydrolipoyl transacylase): Dbct.
  (S)-2-Methylbutanoyl-CoA => 2-Methylbut-2-enoyl-CoA. (S)-2-Methylbutanoyl-CoA + Acceptor <=> 2-Methylbut-2-enoyl-CoA + Reduced acceptor (R03172, EC 1.3.8.1, 1.3.8.5, 1.3.8.7). Catalysed by butyryl-CoA dehydrogenase: Arc42 (112050073); acyl-CoA dehydrogenase: Mcad; short-chain 2-methylacyl-CoA dehydrogenase: Acade (112051716).
  2-Methylbut-2-enoyl-CoA => (2S,3S)-3-Hydroxy-2-methylbutanoyl-CoA. (2S,3S)-3-Hydroxy-2-methylbutanoyl-CoA <=> 2-Methylbut-2-enoyl-CoA + H2O (R04204, EC 4.2.1.17). Catalysed by enoyl-CoA hydratase: Echs1 (112056603); enoyl-CoA hydratase / long-chain 3-hydroxyacyl-CoA dehydrogenase: Mtpalpha (112051091).
  (2S,3S)-3-Hydroxy-2-methylbutanoyl-CoA <=> 2-Methylacetoacetyl-CoA. (2S,3S)-3-Hydroxy-2-methylbutanoyl-CoA + NAD+ <=> 2-Methylacetoacetyl-CoA + NADH + H+ (R04203, EC 1.1.1.178, 1.1.1.35). Catalysed by 3-hydroxyacyl-CoA dehydrogenase: 3HCD (112044069), 112044079; 3-hydroxyacyl-CoA dehydrogenase / 3-hydroxy-2-methylbutyryl-CoA dehydrogenase: scu (112048026), 112053858.
  2-Methylacetoacetyl-CoA => Propanoyl-CoA + Acetyl-CoA. Propanoyl-CoA + Acetyl-CoA <=> CoA + 2-Methylacetoacetyl-CoA (R00927, EC 2.3.1.16). Catalysed by acetyl-CoA acyltransferase 2: 112047648, 112047649, yip2 (112047650); acetyl-CoA acyltransferase: Mtpbeta (112050260).
  Acetyl-CoA <=> Acetoacetyl-CoA. 2 Acetyl-CoA <=> CoA + Acetoacetyl-CoA (R00238, EC 2.3.1.16, 2.3.1.9). Catalysed by acetyl-CoA C-acetyltransferase: Acat1 (112045442), 112045444; acetyl-CoA acyltransferase 2: 112047648, 112047649, yip2; acetyl-CoA acyltransferase: Mtpbeta.
  Acetyl-CoA + Acetoacetyl-CoA => (S)-3-Hydroxy-3-methylglutaryl-CoA. (S)-3-Hydroxy-3-methylglutaryl-CoA + CoA <=> Acetyl-CoA + H2O + Acetoacetyl-CoA (R01978, EC 2.3.3.10). Catalysed by hydroxymethylglutaryl-CoA synthase: Hmg-s (112046738).
  [Dihydrolipoyllysine-residue (2-methylpropanoyl)transferase] S-(2-methylpropanoyl)dihydrolipoyllysine => 2-Methylpropanoyl-CoA + Enzyme N6-(dihydrolipoyl)lysine. 2-Methylpropanoyl-CoA + Enzyme N6-(dihydrolipoyl)lysine <=> CoA + [Dihydrolipoyllysine-residue (2-methylpropanoyl)transferase] S-(2-methylpropanoyl)dihydrolipoyllysine (R02662, EC 2.3.1.168). Catalysed by 2-oxoisovalerate dehydrogenase E2 component (dihydrolipoyl transacylase): Dbct.
  2-Methylpropanoyl-CoA => 2-Methylprop-2-enoyl-CoA. 2-Methylpropanoyl-CoA + Acceptor <=> 2-Methylprop-2-enoyl-CoA + Reduced acceptor (R02661, EC 1.3.8.1, 1.3.8.5, 1.3.8.7). Catalysed by butyryl-CoA dehydrogenase: Arc42; acyl-CoA dehydrogenase: Mcad; short-chain 2-methylacyl-CoA dehydrogenase: Acade.
  2-Methylprop-2-enoyl-CoA => (S)-3-Hydroxyisobutyryl-CoA. 2-Methylprop-2-enoyl-CoA + H2O <=> (S)-3-Hydroxyisobutyryl-CoA (R04224, EC 4.2.1.17). Catalysed by enoyl-CoA hydratase: Echs1; enoyl-CoA hydratase / long-chain 3-hydroxyacyl-CoA dehydrogenase: Mtpalpha.
  (S)-3-Hydroxyisobutyryl-CoA => (S)-3-Hydroxyisobutyrate. (S)-3-Hydroxyisobutyryl-CoA + H2O <=> CoA + (S)-3-Hydroxyisobutyrate (R05064, EC 3.1.2.4). Catalysed by 3-hydroxyisobutyryl-CoA hydrolase: Hibch (112050979).
  (S)-3-Hydroxyisobutyrate <=> (S)-Methylmalonate semialdehyde. (S)-3-Hydroxyisobutyrate + NAD+ <=> (S)-Methylmalonate semialdehyde + NADH + H+ (R05066, EC 1.1.1.31). Catalysed by 3-hydroxyisobutyrate/3-hydroxypropionate dehydrogenase: hibadh (112043769).
  (S)-Methylmalonate semialdehyde => Methylmalonate. (S)-Methylmalonate semialdehyde + NAD+ + H2O <=> Methylmalonate + NADH + H+ (R03869, EC 1.2.1.3). Catalysed by aldehyde dehydrogenase (NAD+): 112044500, 112044510, 112044526, Aldh (112046366); aldehyde dehydrogenase family 7 member A1: Aldh7A1 (112052143).
  Methylmalonate => (R)-Methylmalonyl-CoA. Methylmalonate + CoA + ATP <=> (R)-Methylmalonyl-CoA + AMP + Diphosphate (R03383, EC 6.2.1.-). Catalysed by malonyl-CoA/methylmalonyl-CoA synthetase: Acsf3 (112055475).
  3-Methylcrotonyl-CoA <=> 3-Hydroxyisovaleryl-CoA. 3-Hydroxyisovaleryl-CoA <=> 3-Methylcrotonyl-CoA + H2O (R04137, EC 4.2.1.17). Catalysed by enoyl-CoA hydratase: Echs1; enoyl-CoA hydratase / long-chain 3-hydroxyacyl-CoA dehydrogenase: Mtpalpha.
  Acetoacetate <=> Acetoacetyl-CoA. Succinyl-CoA + Acetoacetate <=> Succinate + Acetoacetyl-CoA (R00410, EC 2.8.3.5). Catalysed by 3-oxoacid CoA-transferase: SCOT (112044771).
  L-Valine <=> 3-Methyl-2-oxobutanoic acid. L-Valine + 2-Oxoglutarate <=> 3-Methyl-2-oxobutanoic acid + L-Glutamate (R01214, EC 2.6.1.42). Catalysed by branched-chain amino acid aminotransferase: Bcat.
  (R)-3-Amino-2-methylpropanoate <=> 2-Methyl-3-oxopropanoate. (R)-3-Amino-2-methylpropanoate + Pyruvate <=> 2-Methyl-3-oxopropanoate + L-Alanine (R02050, EC 2.6.1.40). Catalysed by alanine-glyoxylate transaminase / (R)-3-amino-2-methylpropionate-pyruvate transaminase: 112046799.
  2-Methyl-3-oxopropanoate => Propanoyl-CoA. 2-Methyl-3-oxopropanoate + CoA + NAD+ <=> Propanoyl-CoA + CO2 + NADH + H+ (R00922, EC 1.2.1.27). Catalysed by malonate-semialdehyde dehydrogenase (acetylating) / methylmalonate-semialdehyde dehydrogenase: 112056548.
  L-Isoleucine <=> (S)-3-Methyl-2-oxopentanoic acid. L-Isoleucine + 2-Oxoglutarate <=> (S)-3-Methyl-2-oxopentanoic acid + L-Glutamate (R02199, EC 2.6.1.42). Catalysed by branched-chain amino acid aminotransferase: Bcat.
  L-3-Aminoisobutanoate <=> (S)-Methylmalonate semialdehyde. L-3-Aminoisobutanoate + 2-Oxoglutarate <=> (S)-Methylmalonate semialdehyde + L-Glutamate (R04188, EC 2.6.1.22). Catalysed by 4-aminobutyrate aminotransferase / (S)-3-amino-2-methylpropionate transaminase: Gabat (112052459).

Modules complete in this genome
  Leucine degradation, leucine => acetoacetate + acetyl-CoA (M00036)
